Organism: Nocardiopsis alborubida. Proteins placed by automatic annotation (unreviewed entries).

Sub-pathway: 4-amino-2-methyl-5-diphosphomethylpyrimidine from 5-amino-1-(5-phospho-D-ribosyl)imidazole
Step 2 of 3: hydroxymethylpyrimidine kinase (EC 2.7.1.49); phosphooxymethylpyrimidine kinase (EC 2.7.4.7). Genes: thiD (HGB44_19395, A0A7X6MF66)
  4-amino-5-hydroxymethyl-2-methylpyrimidine + ATP = 4-amino-2-methyl-5-(phosphooxymethyl)pyrimidine + ADP + H(+) [RHEA:23096]
  4-amino-2-methyl-5-(phosphooxymethyl)pyrimidine + ATP = 4-amino-2-methyl-5-(diphosphooxymethyl)pyrimidine + ADP [RHEA:19893]

Sub-pathway: thiamine phosphate from 4-amino-2-methyl-5-diphosphomethylpyrimidine and 4-methyl-5-(2-phosphoethyl)-thiazole
Step 1 of 1: thiamine phosphate synthase (EC 2.5.1.3). Genes: thiE (HGB44_13570, A0A7X6RQW8)
  2-[(2R,5Z)-2-carboxy-4-methylthiazol-5(2H)-ylidene]ethyl phosphate + 4-amino-2-methyl-5-(diphosphooxymethyl)pyrimidine + 2 H(+) = thiamine phosphate + CO2 + diphosphate [RHEA:47844]
  4-methyl-5-(2-phosphooxyethyl)-thiazole + 4-amino-2-methyl-5-(diphosphooxymethyl)pyrimidine + H(+) = thiamine phosphate + diphosphate [RHEA:22328]
  2-(2-carboxy-4-methylthiazol-5-yl)ethyl phosphate + 4-amino-2-methyl-5-(diphosphooxymethyl)pyrimidine + 2 H(+) = thiamine phosphate + CO2 + diphosphate [RHEA:47848]

Sub-pathway: thiamine diphosphate from thiamine phosphate
Step 1 of 1: thiamine-phosphate kinase (EC 2.7.4.16). Genes: thiL (HGB44_12895, A0A7X6MF31)
  thiamine phosphate + ATP = thiamine diphosphate + ADP [RHEA:15913]

Not placed at a step:
Member: pyridoxal kinase (EC 2.7.1.35). Genes: thiD (HGB44_15345, A0A7X6RQM2)
  pyridoxal + ATP = pyridoxal 5'-phosphate + ADP + H(+) [RHEA:10224]
Member: glycine oxidase (EC 1.4.3.19). Genes: thiO (HGB44_13560, A0A7X6MD00)
  glycine + O2 + H2O = glyoxylate + H2O2 + NH4(+) [RHEA:11532]
Member: tRNA uracil 4-sulfurtransferase (EC 2.8.1.4). Genes: thiI (HGB44_13530, A0A7X6MCW9)
  [ThiI sulfur-carrier protein]-S-sulfanyl-L-cysteine + a uridine in tRNA + 2 reduced [2Fe-2S]-[ferredoxin] + ATP + H(+) = [ThiI sulfur-carrier protein]-L-cysteine + a 4-thiouridine in tRNA + 2 oxidized [2Fe-2S]-[ferredoxin] + AMP + diphosphate [RHEA:24176]
  [ThiS sulfur-carrier protein]-C-terminal Gly-Gly-AMP + S-sulfanyl-L-cysteinyl-[cysteine desulfurase] + AH2 = [ThiS sulfur-carrier protein]-C-terminal-Gly-aminoethanethioate + L-cysteinyl-[cysteine desulfurase] + A + AMP + 2 H(+) [RHEA:43340]
Member: phosphomethylpyrimidine synthase (EC 4.1.99.17). Genes: thiC (HGB44_03810, A0A7X6RNK6)
  5-amino-1-(5-phospho-beta-D-ribosyl)imidazole + S-adenosyl-L-methionine = 4-amino-2-methyl-5-(phosphooxymethyl)pyrimidine + CO + 5'-deoxyadenosine + formate + L-methionine + 3 H(+) [RHEA:24840]
Member: thiazole synthase (EC 2.8.1.10). Genes: thiG (HGB44_13550, A0A7X6MC36)
  [ThiS sulfur-carrier protein]-C-terminal-Gly-aminoethanethioate + 2-iminoacetate + 1-deoxy-D-xylulose 5-phosphate = [ThiS sulfur-carrier protein]-C-terminal Gly-Gly + 2-[(2R,5Z)-2-carboxy-4-methylthiazol-5(2H)-ylidene]ethyl phosphate + 2 H2O + H(+) [RHEA:26297]

Pathway: thiamine diphosphate biosynthesis (cofactor biosynthesis) in Nocardiopsis alborubida.
